EMBL GEMs Ehrlichia ruminantium str Welgevonden: Nucleotide Metabolism
Organism: Ehrlichia ruminantium str Welgevonden
3 reactions and 3 genes.
The model file names no subsystems; reactions are grouped by the subsystem or pathway that their identifiers have in BiGG, VMH, KEGG or MetaCyc, so a group may be only a fragment of its pathway.

reaction | equation | compartment | EC | gene rule | PMID
ADK2: Adenylate kinase (Inorganic triphosphate) | AMP + Inorganic triphosphate <=> ADP + Diphosphate | cytosol | 2.7.4.3 | WP_011155269.1 | -
CTPS1: CTP synthase  NH3 | ATP + Ammonium + UTP => ADP + CTP + 2 H+ + Phosphate | cytosol | 6.3.4.2 | WP_011154800.1 | -
MCSNAH: 5-Methylcytosine aminohydrolase | H+ + H2O + 5-Methylcytosine <=> Ammonium + Thymine | cytosol | 3.5.4.1 | WP_011155249.1 | -

Genes: WP_011155269.1, WP_011154800.1, WP_011155249.1